L-aspartate degradation I

Organism: Ruegeria pomeroyi DSS-3
Source: RPOM246200Cyc 24.0 (computationally predicted pathway/genome database)

Identifier: ASPARTATE-DEG1-PWY
Pathway class: L-aspartate Degradation
Evidence: computational

Reaction steps:
1. L-aspartate + 2-oxoglutarate <=> L-glutamate + oxaloacetate (EC 2.6.1.1; ASPAMINOTRANS-RXN)
   enzyme: aspartate aminotransferase family protein, encoded by SPO_RS21210, SPO_RS03400, SPO_RS21615, SPO_RS20395, SPO_RS17580, SPO_RS21625, SPO_RS08125, SPO_RS10175, SPO_RS05765, SPO_RS07150, SPO_RS05910
   enzyme: aspartate aminotransferase, encoded by SPO_RS16135, SPO_RS08575, SPO_RS06440, SPO_RS17300, SPO_RS02945, SPO_RS10810

Genes (17): SPO_RS21210, SPO_RS03400, SPO_RS21615, SPO_RS16135, SPO_RS20395, SPO_RS17580, SPO_RS08575, SPO_RS21625, SPO_RS06440, SPO_RS08125, SPO_RS17300, SPO_RS10175, SPO_RS05765, SPO_RS07150, SPO_RS02945, SPO_RS05910, SPO_RS10810
